Xylan Metabolism in Echinicola pacifica DSM 19836
Subsystem of EMBL GEMs Echinicola pacifica DSM 19836, a genome-scale metabolic model of Echinicola pacifica DSM 19836. It holds 6 reactions and 4 genes.
The model file names no subsystems; reactions are grouped by the subsystem or pathway that their identifiers have in BiGG, VMH, KEGG or MetaCyc, so a group may be only a fragment of its pathway.

1. Alpha-glucuronidase, de-branching xylan (GLCURS1)
   H2O + Xylan (4 backbone units, 1 glcur side chain) <=> D-Glucuronate + Xylotetraose  (cytosol)
   Genes: WP_018472776.1

2. Exo-xylosidase (XYLOS1)
   3 H2O + Xylotetraose <=> 4 D-Xylose  (cytosol)
   Genes: WP_018473190.1

3. Exo-xylosidase (XYLOS2)
   2 H2O + Xylotriose <=> 3 D-Xylose  (cytosol)
   Genes: WP_018473190.1

4. Exo-xylosidase (XYLOS3)
   H2O + Xylobiose <=> 2 D-Xylose  (cytosol)
   Genes: WP_018473190.1

5. Xylanase (endo-acting) (extracellular) (XYL2e)
   H2O + Xylan (12 backbone units, 3 glcur side chain) => Xylan (4 backbone units, 1 glcur side chain) + Xylan (8 backbone units, 2 glcur side chain)  (extracellular space)
   Genes: WP_018475805.1 or WP_018475808.1

6. Xylanase (endo-acting) (extracellular) (XYLe)
   H2O + Xylan (8 backbone units, 2 glcur side chain) => 2 Xylan (4 backbone units, 1 glcur side chain)  (extracellular space)
   Genes: WP_018475805.1 or WP_018475808.1

Genes: WP_018472776.1, WP_018475805.1, WP_018475808.1, WP_018473190.1